Chromatin organisation > DNA methylation > ROS1-mediated DNA demethylation > ROS1-recruitment complex > component IDM1
Solanum lycopersicum, MapMan bin assignment (MapMan store resource 539)

Identifier: 12.5.3.2.2
Parent bin: Chromatin organisation > DNA methylation > ROS1-mediated DNA demethylation > ROS1-recruitment complex

Genes assigned to this bin (1):
- LOC101265659 (increased DNA methylation 1)
